Glycerophospholipid metabolism in Novosphingobium nitrogenifigens DSM 19370

Class: Membrane lipid metabolism. Proteins placed by automatic annotation (unreviewed entries).

Member: glycerol-3-phosphate dehydrogenase [NAD(P)(+)] (EC 1.1.1.94); glycerol-3-phosphate dehydrogenase (NAD(+)) (EC 1.1.1.8). Genes: gpsA (Y88_3149, F1ZC40)
  sn-glycerol 3-phosphate + NAD(+) = dihydroxyacetone phosphate + NADH + H(+) [RHEA:11092]
  sn-glycerol 3-phosphate + NADP(+) = dihydroxyacetone phosphate + NADPH + H(+) [RHEA:11096]
